A KEGG organism pathway
Organism: Cheilinus undulatus (humphead wrasse) (Eukaryotes > Animals > Fishes > other Teleostei)
Genes are placed on KEGG's reference pathway by orthology. The organism may not use every step.

Reaction sequence 1 (genes listed for only part of it)
1. D-Glucose 1-phosphate => UDP-glucose. UTP + D-Glucose 1-phosphate <=> Diphosphate + UDP-glucose (R00289, EC 2.7.7.9). Catalysed by UTP--glucose-1-phosphate uridylyltransferase: 121508429, ugp2b (121511126).
2. UDP-glucose => Amylose. UDP-glucose + Amylose <=> UDP + Amylose (R00292, EC 2.4.1.11). Catalysed by glycogen synthase: gys1 (121503336), gys2 (121505578); glycogenin: gyg2 (121506334), gyg1a (121526355), 121527526.
3. From the substrate of step 1: D-Glucose 1-phosphate => ADP-glucose. Reaction R00948. No gene is listed for this step.
4. ADP-glucose => Amylose. Reaction R02421. No gene is listed for this step.
5. Amylose <=> Starch (R02110, EC 2.4.1.18). Catalysed by 1,4-alpha-glucan branching enzyme: gbe1b (121527070).

Reaction sequence 2
1. Starch => D-Glucose 1-phosphate. Starch + Orthophosphate <=> Amylose + D-Glucose 1-phosphate (R02111, EC 2.4.1.1). Catalysed by glycogen phosphorylase: 121504549, pygb (121510807), pygma (121518319), pygl (121526604); glycogen debranching enzyme: agla (121520008).
2. D-Glucose 1-phosphate <=> D-Glucose 6-phosphate (R08639, EC 5.4.2.2). Catalysed by phosphoglucomutase: pgm1 (121512538), 121520382.

Further reactions
  D-Glucose => D-Glucose 6-phosphate. ATP + D-Glucose <=> ADP + D-Glucose 6-phosphate (R00299, EC 2.7.1.1). Catalysed by hexokinase: 121508726, hk2 (121510438), hk1 (121514523), 121514537, 121519340.
  D-Glucose 6-phosphate => D-Glucose. D-Glucose 6-phosphate + H2O <=> D-Glucose + Orthophosphate (R00303, EC 3.1.3.9). Catalysed by glucose-6-phosphatase: 121523110, g6pc1a.2 (121528329), g6pc1a.1 (121528331), g6pc3 (121528397).
  alpha,alpha-Trehalose => D-Glucose. alpha,alpha-Trehalose + H2O <=> 2 D-Glucose (R00010, EC 3.2.1.28). Catalysed by alpha,alpha-trehalase: treh (121515730).
  D-Glucose 6-phosphate <=> D-Fructose 6-phosphate (R00771, EC 5.3.1.9). Catalysed by glucose-6-phosphate isomerase: gpib (121509525), 121515149.
  D-Glucose 1-phosphate => alpha-D-Glucose 1,6-bisphosphate. 3-Phospho-D-glyceroyl phosphate + D-Glucose 1-phosphate <=> 3-Phospho-D-glycerate + alpha-D-Glucose 1,6-bisphosphate (R01660, EC 2.7.1.106). Catalysed by glucose-1,6-bisphosphate synthase: pgm2l1 (121524165).
  Cellobiose => D-Glucose. Cellobiose + H2O <=> 2 D-Glucose (R00306, EC 3.2.1.21). Catalysed by beta-glucosidase: gba3 (121504802).
  Cellodextrin => Cellobiose + D-Glucose. Cellodextrin + (n-2) H2O <=> (n-2) D-Glucose + Cellobiose (R02887, EC 3.2.1.21). Catalysed by beta-glucosidase: gba3.
  Starch => D-Glucose. Starch + H2O <=> D-Glucose + Starch (R01790, EC 3.2.1.3). Catalysed by maltase-glucoamylase: si (121521134).
  Starch <=> Dextrin + Maltose (R02112, EC 3.2.1.1). Catalysed by alpha-amylase: amy2a (121519597).
  Maltose => D-Glucose. Maltose + H2O <=> 2 D-Glucose (R00028, EC 3.2.1.20). Catalysed by maltase-glucoamylase: si; lysosomal alpha-glucosidase: gaa2 (121508134), gaa (121529629); neutral alpha-glucosidase C: ganc (121526229).
  Dextrin => D-Glucose. Dextrin + H2O <=> D-Glucose + Dextrin (R01791, EC 3.2.1.3). Catalysed by maltase-glucoamylase: si.
  Maltodextrin => Maltose. Maltodextrin + H2O <=> Maltose (R11262, EC 3.2.1.1). Catalysed by alpha-amylase: amy2a.
  UDP-glucose => D-Glucose 1-phosphate. UDP-glucose + H2O <=> UMP + D-Glucose 1-phosphate (R00287, EC 3.6.1.9). Catalysed by ectonucleotide pyrophosphatase/phosphodiesterase family member 1/3: enpp1 (121521328), 121523832.
  Sucrose => D-Glucose + D-Fructose. Sucrose + H2O <=> D-Fructose + D-Glucose (R00801, EC 3.2.1.20). Catalysed by maltase-glucoamylase: si; lysosomal alpha-glucosidase: gaa2, gaa; neutral alpha-glucosidase C: ganc.
  D-Fructose => D-Fructose 6-phosphate. ATP + D-Fructose <=> ADP + D-Fructose 6-phosphate (R00760, EC 2.7.1.1). Catalysed by hexokinase: 121508726, hk2, hk1, 121514537, 121519340.
  beta-D-Glucoside => D-Glucose. beta-D-Glucoside + H2O <=> D-Glucose + ROH (R03527, EC 3.2.1.21). Catalysed by beta-glucosidase: gba3.

Other genes on the map
  pgm2 (121509132): phosphoglucomutase-2 [K15779; EC 5.4.2.2, 5.4.2.7]

The pathway described above: Starch and sucrose metabolism - Cheilinus undulatus (humphead wrasse)
KEGG pathway cud00500
Class: Metabolism > Carbohydrate metabolism

Modules complete in this genome
  Glycogen degradation, glycogen => glucose-6P (M00855)
  Glycogen biosynthesis, glucose-1P => glycogen/starch (M00854)
